Organism: Lotus japonicus
Source: MapMan bin assignment (MapMan store resource 543)

Genes assigned to this bin (8):
lotjagi5g1v0080000, lotjagi3g1v0071500, lotjagi1g1v0004200, lotjagi1g1v0690200, lotjagi5g1v0102000, lotjagi6g1v0093700, lotjagi5g1v0272900, lotjagi1g1v0690300

MapMan bin: Secondary metabolism > phenolics > p-coumaroyl-CoA biosynthesis > phenylalanine ammonia lyase activity > phenylalanine ammonia lyase (PAL)
Identifier: 9.2.1.1.1
Parent bin: Secondary metabolism > phenolics > p-coumaroyl-CoA biosynthesis > phenylalanine ammonia lyase activity
